Organism: Oryza brachyantha
Source: MapMan bin assignment (PLAZA 5.0)

Genes assigned to this bin (16):
- LOC102705504 (probable cyclic nucleotide-gated ion channel 20, chloroplastic)
- LOC102699808 (cyclic nucleotide-gated ion channel 17-like)
- OB03G41770
- OB08G17440
- LOC102718521 (cyclic nucleotide-gated ion channel 17-like)
- LOC102712882 (cyclic nucleotide-gated ion channel 1)
- OB02G32120
- OB12G13840
- OB05G29530
- OB0048G10070
- LOC102701252 (probable cyclic nucleotide-gated ion channel 6)
- LOC102711267 (cyclic nucleotide-gated ion channel 1-like)
- LOC102702292 (cyclic nucleotide-gated ion channel 17-like)
- LOC102705429 (probable cyclic nucleotide-gated ion channel 5)
- OB01G42040
- OB06G16240

MapMan bin: Solute transport > channels > VIC superfamily > cyclic nucleotide-gated cation channel (CNGC)
Identifier: 24.3.2.4
Parent bin: Solute transport > channels > VIC superfamily
